Fatty acid beta-oxidation in Janthinobacterium tructae

Class: Lipid metabolism. Proteins placed by automatic annotation (unreviewed entries).

Member: long-chain-acyl-CoA dehydrogenase (EC 1.3.8.8); medium-chain acyl-CoA dehydrogenase (EC 1.3.8.7). Genes: FJQ89_21335 (A0A4Y6RIC3)
  a long-chain 2,3-saturated fatty acyl-CoA + oxidized [electron-transfer flavoprotein] + H(+) = a long-chain (2E)-enoyl-CoA + reduced [electron-transfer flavoprotein] [RHEA:17721]
  a medium-chain 2,3-saturated fatty acyl-CoA + oxidized [electron-transfer flavoprotein] + H(+) = a medium-chain (2E)-enoyl-CoA + reduced [electron-transfer flavoprotein] [RHEA:14477]
Member: 3-hydroxyacyl-CoA dehydrogenase (EC 1.1.1.35). Genes: FJQ89_05425 (A0A4Y6RAC4), FJQ89_20815 (A0A4Y6RJP5)
  a (3S)-3-hydroxyacyl-CoA + NAD(+) = a 3-oxoacyl-CoA + NADH + H(+) [RHEA:22432]
